UDP-N-acetyl-alpha-D-glucosamine biosynthesis in Desulfosporosinus orientis DSM 765

Class: Nucleotide-sugar biosynthesis. Proteins placed by automatic annotation (unreviewed entries).

Sub-pathway: UDP-N-acetyl-alpha-D-glucosamine from N-acetyl-alpha-D-glucosamine 1-phosphate
Step 1 of 1: UDP-N-acetylglucosamine diphosphorylase (EC 2.7.7.23); glucosamine-1-phosphate N-acetyltransferase (EC 2.3.1.157). Genes: glmU (Desor_0057, G7W7E4)
  N-acetyl-alpha-D-glucosamine 1-phosphate + UTP + H(+) = UDP-N-acetyl-alpha-D-glucosamine + diphosphate [RHEA:13509]
  alpha-D-glucosamine 1-phosphate + acetyl-CoA = N-acetyl-alpha-D-glucosamine 1-phosphate + CoA + H(+) [RHEA:13725]
